A KEGG organism pathway
Organism: Denitrobacterium detoxificans (Prokaryotes > Bacteria > Actinomycetota > Denitrobacterium)
The steps and any description are KEGG's general ones. This genome's genes are matched to them by orthology.

Reaction sequence 1:
1) UDP-glucose <=> UDP-alpha-D-galactose (R00291, EC 5.1.3.2). Catalysed by UDP-glucose 4-epimerase: AAY81_05680.
2) UDP-alpha-D-galactose <=> UDP-alpha-D-galactofuranose (R00505, EC 5.4.99.9). Catalysed by UDP-galactopyranose mutase: AAY81_04510.

Further reactions:
  D-Glucose 1-phosphate <=> UDP-glucose. UTP + D-Glucose 1-phosphate <=> Diphosphate + UDP-glucose (R00289, EC 2.7.7.9). Catalysed by UTP--glucose-1-phosphate uridylyltransferase: AAY81_02925.
  D-Glucose 1-phosphate <=> alpha-D-Glucose 6-phosphate (R00959, EC 5.4.2.2). Catalysed by phosphoglucomutase: AAY81_05685.

This pathway is Galactose metabolism - Denitrobacterium detoxificans.
KEGG pathway ddt00052
Class: Metabolism > Carbohydrate metabolism

Modules complete in this genome:
  UDP-Galf biosynthesis, UDP-Glc => UDP-Galf (M01004)
